Folate biosynthesis in Actinobacillus suis ATCC 33415

Genome GCF_000739435.1 (Gammaproteobacteria); 8 of 9 orthologous groups present.

- FolE, GTP cyclohydrolase I (COG0302; EC 3.5.4.16): ASU1_RS02195 (WP_014991210.1, 218 aa)
- NIF3, GTP cyclohydrolase II (COG0327; EC 3.5.4.16): ASU1_RS03720 (WP_039195035.1, 257 aa)
- PhoA, Alkaline phosphatase (COG1785; EC 3.1.3.1): ASU1_RS03140 (WP_014991411.1, 481 aa)
- FolB, Dihydroneopterin aldolase (COG1539; EC 4.1.2.25): ASU1_RS00115 (WP_014990853.1, 120 aa)
- FolK, 7,8-dihydro-6-hydroxymethylpterin-pyrophosphokinase (COG0801; EC 2.7.6.3): ASU1_RS01045 (WP_014991013.1, 156 aa)
- FolP, Dihydropteroate synthase (COG0294; EC 2.5.1.15): ASU1_RS08110 (WP_014992268.1, 281 aa)
- FolC, Folylpolyglutamate synthase/Dihydrofolate synthase (COG0285; EC 6.3.2.12;EC 6.3.2.17): ASU1_RS03690 (WP_081541512.1, 434 aa)
- FolA, Dihydrofolate reductase (COG0262; EC 1.5.1.3): ASU1_RS05340 (WP_005622496.1, 164 aa)
Not found in this genome: FolE2 (COG1469)
